L-isoleucine biosynthesis in Niveibacterium umoris

Class: Amino-acid biosynthesis. Proteins placed by automatic annotation (unreviewed entries).

Sub-pathway: 2-oxobutanoate from L-threonine
Step 1 of 1: threonine ammonia-lyase (EC 4.3.1.19). Genes: ilvA (GGR36_002541, A0A840BIY8)
  L-threonine = 2-oxobutanoate + NH4(+) [RHEA:22108]

Sub-pathway: L-isoleucine from 2-oxobutanoate
Step 1 of 4: acetolactate synthase (EC 2.2.1.6). Genes: GGR36_001723 (A0A840BGV7), GGR36_001431 (A0A840BHK0), GGR36_001722 (A0A840BJ76), GGR36_001430 (A0A840BKH4)
  2 pyruvate + H(+) = (2S)-2-acetolactate + CO2 [RHEA:25249]
Step 2 of 4: ketol-acid reductoisomerase (NADP(+)) (EC 1.1.1.86); ketol-acid reductoisomerase [NAD(P)(+)] (EC 1.1.1.383). Genes: ilvC (GGR36_001721, A0A840BIF0)
  (2R)-2,3-dihydroxy-3-methylbutanoate + NADP(+) = (2S)-2-acetolactate + NADPH + H(+) [RHEA:22068]
  (2R,3R)-2,3-dihydroxy-3-methylpentanoate + NADP(+) = (S)-2-ethyl-2-hydroxy-3-oxobutanoate + NADPH + H(+) [RHEA:13493]
Step 3 of 4: dihydroxy-acid dehydratase (EC 4.2.1.9). Genes: ilvD (GGR36_003455, A0A840BRN3)
  (2R)-2,3-dihydroxy-3-methylbutanoate = 3-methyl-2-oxobutanoate + H2O [RHEA:24809]
  (2R,3R)-2,3-dihydroxy-3-methylpentanoate = (S)-3-methyl-2-oxopentanoate + H2O [RHEA:27694]
Step 4 of 4: branched-chain-amino-acid transaminase (EC 2.6.1.42). Genes: ilvE (GGR36_000356, A0A840BHB0), ilvE (GGR36_004279, A0A840BN32)
  L-valine + 2-oxoglutarate = 3-methyl-2-oxobutanoate + L-glutamate [RHEA:24813]
  L-leucine + 2-oxoglutarate = 4-methyl-2-oxopentanoate + L-glutamate [RHEA:18321]
  L-isoleucine + 2-oxoglutarate = (S)-3-methyl-2-oxopentanoate + L-glutamate [RHEA:24801]
